MapMan bin: RNA processing > pre-mRNA splicing > U6-associated LSm accessory ribonucleoprotein complex > component LSm8
Species: Pisum sativum
Database: MapMan bin assignment (PLAZA 5.0)
Identifier: 16.2.3.8
Parent bin: RNA processing > pre-mRNA splicing > U6-associated LSm accessory ribonucleoprotein complex

Genes assigned to this bin (2):
- Psat6g156280
- Psat7g128160
